Path2Models BMID000000141043: Carbon fixation pathways in prokaryotes
Organism: Pantoea vagans (strain C9-1)
27 reactions and 46 genes.
The model assigns no subsystems; reactions are grouped by the KEGG pathway of their KEGG reaction, so a group may be only a fragment of its pathway. Arrows are two-way because the pipeline did not curate directions.

reaction | equation | compartment | EC | gene rule | PMID
Succinate:CoA ligase (ADP-forming) | ADP + phosphate + succinyl-CoA(5-) ⇌ CoA + succinate(2-) + ATP | intracellular | 6.2.1.4, 6.2.1.5 | Pvag_0550 or Pvag_0551 | -
Succinate:(acceptor) oxidoreductase | H(+) + succinate(2-) + FAD ⇌ H(+) + FADH2 + fumarate(2-) | intracellular | 1.3.5.1, 1.3.99.1 | Pvag_0544 or Pvag_0545 or Pvag_0546 or Pvag_0547 or Pvag_pPag30231 | -
(S)-malate hydro-lyase (fumarate-forming) | H2O + fumarate(2-) ⇌ (S)-malate | intracellular | 4.2.1.2 | Pvag_1259 or Pvag_pPag30228 | -
(S)-malate:NAD+ oxidoreductase | H(+) + NADH(2-) + oxaloacetate ⇌ NAD(+) + (S)-malate | intracellular | 1.1.1.299, 1.1.1.37, 1.1.1.38 | Pvag_2806 | -
succinyl-CoA:malate CoA-transferase | succinyl-CoA(5-) + (S)-malate ⇌ (S)-malyl-CoA + succinate(2-) | intracellular | 2.8.3.- | Pvag_0550 or Pvag_0551 | -
(S)-3-Hydroxybutanoyl-CoA:NAD+ oxidoreductase | H(+) + NADH(2-) + acetoacetyl-CoA(4-) ⇌ (S)-3-hydroxybutanoyl-CoA(4-) + NAD(+) | intracellular | 1.1.1.157, 1.1.1.211, 1.1.1.35 | Pvag_2148 or Pvag_3442 | -
(S)-3-Hydroxybutanoyl-CoA hydro-lyase | H2O + crotonoyl-CoA(4-) ⇌ (S)-3-hydroxybutanoyl-CoA(4-) | intracellular | 4.2.1.-, 4.2.1.116, 4.2.1.17, 4.2.1.55 | Pvag_2148 or Pvag_3442 | -
5-methyltetrahydrofolate:NAD+ oxidoreductase | H(+) + NADH(2-) + (6R)-5,10-methylenetetrahydrofolate ⇌ 5-methyltetrahydrofolate(2-) + NAD(+) | intracellular | 1.5.1.20 | Pvag_3137 | -
isocitrate hydro-lyase (cis-aconitate-forming) | H2O + cis-aconitate(3-) ⇌ isocitrate(3-) | intracellular | 4.2.1.3 | Pvag_0154 or Pvag_1492 | -
Isocitrate:NADP+ oxidoreductase (decarboxylating) | CO(2) + 2-oxoglutarate + NADPH ⇌ NADP(+) + isocitrate(3-) | intracellular | 1.1.1.42 | Pvag_0940 | -
3-hydroxypropionate:NADP+ oxidoreductase | H(+) + 3-oxopropanoate + NADPH ⇌ NADP(+) + 3-hydroxypropanoate | intracellular | 1.1.1.-, 1.1.1.298 | Pvag_1373 or Pvag_3315 | -
3-oxopropanoate:NADP+ oxidoreductase (CoA-malonylating) | H(+) + malonyl-CoA(5-) + NADPH ⇌ CoA + 3-oxopropanoate + NADP(+) | intracellular | 1.2.1.-, 1.2.1.18, 1.2.1.75 | Pvag_3028 | -
5,10-methylenetetrahydrofolate:NADP+ oxidoreductase | (6R)-5,10-methylenetetrahydrofolate + NADP(+) ⇌ (6R)-5,10-methenyltetrahydrofolate + NADPH | intracellular | 1.5.1.5 | Pvag_0441 | -
5,10-Methenyltetrahydrofolate 5-hydrolase (decyclizing) | H2O + (6R)-5,10-methenyltetrahydrofolate ⇌ H(+) + 10-formyltetrahydrofolate(2-) | intracellular | 3.5.4.9, 6.3.4.3 | Pvag_0441 | -
Formate:tetrahydrofolate ligase (ADP-forming) | ATP + formate + (6S)-5,6,7,8-tetrahydrofolate ⇌ 10-formyltetrahydrofolate(2-) + ADP + phosphate | intracellular | 3.5.4.9, 6.3.4.3 | Pvag_1653 or Pvag_2254 or Pvag_3482 | -
formate:NADP+ oxidoreductase | formate + NADP(+) ⇌ CO(2) + NADPH | intracellular | 1.2.1.2, 1.2.1.43 | Pvag_3325 or Pvag_3326 or Pvag_3327 or Pvag_pPag30267 | -
phosphate:oxaloacetate carboxy-lyase (adding phosphate;phosphoenolpyruvate-forming) | H(+) + oxaloacetate + phosphate ⇌ CO(2) + H2O + phosphoenolpyruvate | intracellular | 4.1.1.31 | Pvag_3136 or Pvag_2949 | -
pyruvate:ferredoxin 2-oxidoreductase (CoA-acetylating) | H(+) + CO(2) + reduced ferredoxin + acetyl-CoA(4-) ⇌ CoA + oxidized ferredoxin + pyruvate | intracellular | 1.2.7.-, 1.2.7.1 | Pvag_0147 or Pvag_0148 or Pvag_0149 or Pvag_0731 | -
2-oxoglutarate:ferredoxin oxidoreductase (decarboxylating) | 2 H(+) + CO(2) + 2 reduced ferredoxin + succinyl-CoA(5-) ⇌ CoA + 2 oxidized ferredoxin + 2-oxoglutarate | intracellular | 1.2.7.3 | Pvag_0149 or Pvag_0548 or Pvag_0549 | -
ATP:pyruvate,water phosphotransferase | H2O + pyruvate + ATP ⇌ 2 H(+) + AMP + phosphoenolpyruvate + phosphate | intracellular | 2.7.9.2 | Pvag_1150 or Pvag_1162 or Pvag_1657 | -
citrate hydro-lyase (cis-aconitate-forming) | H2O + cis-aconitate(3-) ⇌ citrate | intracellular | 4.2.1.3, 4.2.1.4 | Pvag_0154 or Pvag_1492 | -
acetyl-CoA:oxaloacetate C-acetyltransferase [(pro-S)-carboxymethyl-forming, ADP-phosphorylating] | CoA + citrate + ATP ⇌ acetyl-CoA(4-) + oxaloacetate + ADP + phosphate | intracellular | 2.3.3.8, 4.1.3.6 | Pvag_0543 | -
Acetate:CoA ligase (AMP-forming) | diphosphate(3-) + AMP + acetyl-CoA(4-) ⇌ CoA + acetate + ATP | intracellular | 6.2.1.1 | Pvag_3549 | -
ATP:acetate phosphotransferase | acetyl phosphate(2-) + ADP ⇌ acetate + ATP | intracellular | 2.7.2.1, 2.7.2.15 | Pvag_2113 | -
acetyl-CoA:phosphate acetyltransferase | CoA + acetyl phosphate(2-) ⇌ acetyl-CoA(4-) + phosphate | intracellular | 2.3.1.8 | Pvag_2114 | -
Acetyl-CoA:carbon-dioxide ligase (ADP-forming) | H(+) + malonyl-CoA(5-) + ADP + phosphate ⇌ acetyl-CoA(4-) + ATP + bicarbonate | intracellular | 6.4.1.2 | Pvag_0218 or Pvag_2126 or Pvag_2830 or Pvag_2831 | -
3-Hydroxypropionyl-CoA hydro-lyase | H2O + acryloyl-CoA(4-) ⇌ 3-hydroxypropanoyl-CoA(4-) | intracellular | 4.2.1.116, 4.2.1.17 | Pvag_2148 or Pvag_3442 | -

Genes: Pvag_3549, Pvag_0550, Pvag_0551, Pvag_1259, Pvag_pPag30228, Pvag_0154, Pvag_1492, Pvag_2806, Pvag_2148, Pvag_3442, Pvag_1373, Pvag_3315, Pvag_2114, Pvag_2113, Pvag_0940, Pvag_3136, Pvag_2949, Pvag_1150, Pvag_1162, Pvag_1657, Pvag_0218, Pvag_2126, Pvag_2830, Pvag_2831, Pvag_3028, Pvag_0544, Pvag_0545, Pvag_0546, Pvag_0547, Pvag_pPag30231, Pvag_3137, Pvag_0441, Pvag_1653, Pvag_2254, Pvag_3482, Pvag_0147, Pvag_0148, Pvag_0149, Pvag_0731, Pvag_0543, Pvag_0548, Pvag_0549, Pvag_3325, Pvag_3326, Pvag_3327, Pvag_pPag30267